Coenzyme metabolism > chlorophyll metabolism > chlorophyll catabolism > 7-hydroxymethyl chlorophyll(ide) a reductase (HCAR)
Malus domestica, MapMan bin assignment (PLAZA 5.0)

Identifier: 7.13.2.3
Parent bin: Coenzyme metabolism > chlorophyll metabolism > chlorophyll catabolism

Genes assigned to this bin (1):
- MD13G1227100
